Starch and sucrose metabolism in Heterocephalus glaber
Subsystem of 10181 (GEMsforTrophicLevels), a genome-scale metabolic model of Heterocephalus glaber. It holds 38 reactions and 28 genes.

- H2O + 2 NAD+ + UDP-glucose → 3 H+ + 2 NADH + UDP-glucuronate in the cytosol. HMR_4122 (EC 1.1.1.22), encoded by Ugdh. PMID 9737970, 9850599.
- H2O + trehalose → 2 glucose in the extracellular. HMR_4837 (EC 3.2.1.28), encoded by ENSHGLG00000004167 or Pgghg. PMID 5125320, 8222277, 8773341, 9427547.
- UDP-glucose → H+ + UDP + glycogen in the cytosol. HMR_9727 (EC 2.4.1.11), encoded by Ppp1r3b or Gys1 or Gys2 or Ppp1r3c.
- H2O + maltodecaose → fructose + maltononaose in the cytosol. HMR_8568 (EC 3.2.1.1), encoded by LOC101703023 or Lyzl1.
- 2 H2O + maltononaose → 2 fructose + maltoheptaose in the cytosol. Alpha-Amylase (EC 3.2.1.1), encoded by LOC101703023 or Lyzl1.
- H2O + maltoheptaose → fructose + maltohexaose in the cytosol. Alpha-Amylase (EC 3.2.1.1), encoded by LOC101703023 or Lyzl1.
- H2O + maltohexaose → fructose + maltopentaose in the cytosol. Alpha-Amylase (EC 3.2.1.1), encoded by LOC101703023 or Lyzl1.
- H2O + maltopentaose → fructose + maltotetraose in the cytosol. Alpha-Amylase (EC 3.2.1.1), encoded by LOC101703023 or Lyzl1.
- H2O + maltotetraose → fructose + maltotriose in the cytosol. Alpha-Amylase (EC 3.2.1.1), encoded by LOC101703023 or Lyzl1.
- H2O + maltotriose → glucose + maltose in the cytosol. HMR_8591 (EC 3.2.1.20), encoded by ENSHGLG00000009763 or Ganc.
- H2O + maltose → 2 fructose in the cytosol. Alpha-Amylase (EC 3.2.1.1), encoded by LOC101703023 or Lyzl1.
- H2O + maltose → 2 glucose in the cytosol. HMR_8587 (EC 3.2.1.20), encoded by ENSHGLG00000009763 or Ganc.
- H2O + maltotriose → fructose + maltose in the cytosol. Alpha-Amylase (EC 3.2.1.1), encoded by LOC101703023 or Lyzl1.
- H2O + maltodecaose → glucose + maltononaose in the extracellular. HMR_8569 (EC 3.2.1.1), encoded by LOC101703023 or Lyzl1.
- 2 H2O + maltononaose → 2 glucose + maltoheptaose in the extracellular. Alpha-Amylase (EC 3.2.1.1), encoded by LOC101703023 or Lyzl1.
- H2O + maltoheptaose → glucose + maltohexaose in the extracellular. Alpha-Amylase (EC 3.2.1.1), encoded by LOC101703023 or Lyzl1.
- H2O + maltohexaose → glucose + maltopentaose in the extracellular. Alpha-Amylase (EC 3.2.1.1), encoded by LOC101703023 or Lyzl1.
- H2O + maltopentaose → glucose + maltotetraose in the extracellular. Alpha-Amylase (EC 3.2.1.1), encoded by LOC101703023 or Lyzl1.
- H2O + maltotetraose → glucose + maltotriose in the extracellular. Alpha-Amylase (EC 3.2.1.1), encoded by LOC101703023 or Lyzl1.
- H2O + maltotriose → glucose + maltose in the extracellular. HMR_8581 (EC 3.2.1.1), encoded by LOC101703023 or Lyzl1.
- H2O + maltose → 2 glucose in the extracellular. HMR_3989 (EC 3.2.1.20), encoded by Gaa or ENSHGLG00000009763 or Capn3 or Ganc. PMID 1885588, 2141837, 3128290, 6362728, 7358666.
- H2O + maltotriose → glucose + maltose in the lysosome. HMR_8592 (EC 3.2.1.20), encoded by Gaa.
- H2O + maltose → 2 glucose in the lysosome. HMR_8589 (EC 3.2.1.20), encoded by Gaa.
- 8 H2O + starch structure 1 → 8 glucose + starch structure 2 in the extracellular. HMR_8583 (EC 3.2.1.3), encoded by ENSHGLG00000009763.
- H2O + starch structure 2 → glucose + maltose in the extracellular. HMR_8584 (EC 3.2.1.10), encoded by Si.
- 8 H2O + glycogenin G4G7 → 8 glucose + Glycogen, Structure 4 (Glycogenin-1,6-{2[1,4-Glc], [1,4-Glc]}) in the extracellular. Alpha-Amylase, Extracellular (Glygn2 -> Glygn4) (EC 3.2.1.1), encoded by (Slc3a1 and ENSHGLG00000018693) or LOC101703023 or Slc3a2.
- H2O + Glycogen, Structure 4 (Glycogenin-1,6-{2[1,4-Glc], [1,4-Glc]}) → glucose + Glycogen, Structure 5 (Glycogenin-2[1,4-Glc]) in the extracellular. Oligo-1, 6-Glucosidase (Glygn4 -> Glygn5), Extracellular (EC 3.2.1.10), encoded by Si.
- H2O + trehalose → 2 glucose in the cytosol. Alpha, Alpha-Trehalase (EC 3.2.1.28), encoded by ENSHGLG00000004167 or Pgghg.
- H2O + UDP-glucose → 2 H+ + UMP + glucose-1-phosphate in the extracellular. UDPglucose Pyrophosphohydrolase (EC 3.6.1.45), encoded by Enpp3 or Enpp1. PMID 11579996, 11946484, 12429023, 12846830, 1315502, 2822037, 2848456, 3001038, 4403504, 7532398, 7860751, 8001561.
- glycogenin + 8 UDP-glucose → glycogenin G8 + 8 H+ + 8 UDP in the cytosol. HMR_5395 (EC 2.4.1.186), encoded by Gyg2 or ENSHGLG00000005996 or Gyg1. PMID 12133002, 4475632, 5810070.
- glycogenin G8 + 3 UDP-glucose → glycogenin G11 + 3 H+ + 3 UDP in the cytosol. HMR_5396 (EC 2.4.1.11), encoded by Gyg2 or ENSHGLG00000005996 or Gys1 or Gyg1 or Gys2. PMID 12133002, 4475632, 5810070.
- glycogenin G11 → glycogenin G4G7 in the cytosol. HMR_5397 (EC 2.4.1.18), encoded by Gbe1. PMID 12133002, 4475632, 5810070.
- glycogenin G4G7 + 3 Pi → 3 glucose-1-phosphate + glycogenin G4G4 in the cytosol. HMR_5398 (EC 2.4.1.1), encoded by Pygb or Pygl or Pygm. PMID 12133002, 4475632, 5810070.
- 1,3-bisphospho-D-glycerate + glucose-1-phosphate → 3-phospho-D-glycerate + glucose-1,6-bisphosphate in the cytosol. 3-Phospho-D-Glyceroyl-Phosphate:Alpha-D-Glucose-1-Phosphate 6-Phosphotransferase (EC 2.7.1.106), encoded by Pgm2l1.
- glycogenin G4G4 → glycogenin G7G1 in the cytosol. HMR_5399 (EC 2.4.1.25), encoded by Agl. PMID 12133002, 4475632, 5810070.
- glycogenin G7G1 + H2O → glucose + glycogenin G7 in the cytosol. HMR_5400 (EC 3.2.1.33), encoded by Agl. PMID 12133002, 4475632, 5810070.
- glycogenin G7 + 7 Pi → 7 glucose-1-phosphate + glycogenin in the cytosol. HMR_5401 (EC 2.4.1.1), encoded by Pygb or Pygl or Pygm. PMID 12133002, 4475632, 5810070.
- glycogenin G4G4 + H2O → glucose + glycogenin G7 in the cytosol. Glycogen Debranching Enzyme (EC 3.2.1.33), encoded by Agl. PMID 1374391.

Genes: Gaa, ENSHGLG00000009763, Capn3, Ganc, Ugdh, ENSHGLG00000004167, Pgghg, Gyg2, ENSHGLG00000005996, Gyg1, Gys1, Gys2, Ppp1r3b, Ppp1r3c, Gbe1, Pygb, Pygl, Pygm, Agl, LOC101703023, Lyzl1, Si, Pgm2l1, Slc3a1, ENSHGLG00000018693, Slc3a2, Enpp3, Enpp1